EMBL GEMs Halotalea alkalilenta IHB B 13600: Membrane Lipid Metabolism
Organism: Halotalea alkalilenta IHB B 13600
51 reactions and 22 genes.
The model file names no subsystems; reactions are grouped by the subsystem or pathway that their identifiers have in BiGG, VMH, KEGG or MetaCyc, so a group may be only a fragment of its pathway.

1. Acyl-CoA dehydrogenase (butanoyl-CoA), EC 1.3.99.3
   Butanoyl-CoA + Flavin adenine dinucleotide oxidized <=> Crotonoyl-CoA + Flavin adenine dinucleotide reduced  (cytosol)
   Genes: WP_064121935.1 or WP_064122751.1

2. 3-hydroxyacyl-CoA dehydratase (3-hydroxybutanoyl-CoA), EC 4.2.1.55
   (S)-3-Hydroxybutanoyl-CoA <=> Crotonoyl-CoA + H2O  (cytosol)
   Genes: WP_064121933.1 or WP_064122753.1

3. Acyl-CoA dehydrogenase (hexanoyl-CoA), EC 1.3.99.3
   Flavin adenine dinucleotide oxidized + Hexanoyl-CoA (n-C6:0CoA) <=> Flavin adenine dinucleotide reduced + Trans-Hex-2-enoyl-CoA  (cytosol)
   Genes: WP_064121935.1 or WP_064122751.1

4. 3-hydroxyacyl-CoA dehydratase (3-hydroxyhexanoyl-CoA), EC 4.2.1.74
   (S)-3-Hydroxyhexanoyl-CoA <=> H2O + Trans-Hex-2-enoyl-CoA  (cytosol)
   Genes: WP_064121933.1 or WP_064122753.1

5. Acyl-CoA dehydrogenase (octanoyl-CoA), EC 1.3.99.3
   Flavin adenine dinucleotide oxidized + Octanoyl-CoA (n-C8:0CoA) <=> Flavin adenine dinucleotide reduced + Trans-Oct-2-enoyl-CoA  (cytosol)
   Genes: WP_064121935.1 or WP_064122751.1

6. 3-hydroxyacyl-CoA dehydratase (3-hydroxyoctanoyl-CoA), EC 4.2.1.74
   (S)-3-Hydroxyoctanoyl-CoA <=> H2O + Trans-Oct-2-enoyl-CoA  (cytosol)
   Genes: WP_064121933.1 or WP_064122753.1

7. Acyl-CoA dehydrogenase (dodecanoyl-CoA), EC 1.3.99.3
   Dodecanoyl-CoA (n-C12:0CoA) + Flavin adenine dinucleotide oxidized => Trans-Dodec-2-enoyl-CoA + Flavin adenine dinucleotide reduced  (cytosol)
   Genes: WP_064121935.1 or WP_064122751.1

8. 3-hydroxyacyl-CoA dehydratase (3-hydroxydodecanoyl-CoA), EC 4.2.1.74
   (S)-3-Hydroxydodecanoyl-CoA <=> Trans-Dodec-2-enoyl-CoA + H2O  (cytosol)
   Genes: WP_064121933.1 or WP_064122753.1

9. Acyl-CoA dehydrogenase (tetradecanoyl-CoA), EC 1.3.99.3
   Flavin adenine dinucleotide oxidized + Tetradecanoyl-CoA (n-C14:0CoA) <=> Flavin adenine dinucleotide reduced + Trans-Tetradec-2-enoyl-CoA  (cytosol)
   Genes: WP_064121935.1 or WP_064122751.1

10. 3-cis-2-trans-enoyl-CoA isomerase, EC 5.3.3.8
   Tetradecenoyl-CoA (n-C14:1CoA) <=> Trans-Tetradec-2-enoyl-CoA  (cytosol)
   Genes: WP_064121933.1 or WP_064122753.1 or WP_064123239.1

11. 3-hydroxyacyl-CoA dehydratase (3-hydroxytetradecanoyl-CoA), EC 4.2.1.74
   (S)-3-Hydroxytetradecanoyl-CoA <=> H2O + Trans-Tetradec-2-enoyl-CoA  (cytosol)
   Genes: WP_064121933.1 or WP_064122753.1

12. Acyl-CoA dehydrogenase (octadecanoyl-CoA)
   Flavin adenine dinucleotide oxidized + Stearoyl-CoA (n-C18:0CoA) <=> Flavin adenine dinucleotide reduced + Trans-Octadec-2-enoyl-CoA  (cytosol)
   Genes: WP_064121935.1 or WP_064122751.1

13. 3-cis-2-trans-enoyl-CoA isomerase, EC 5.3.3.8
   Octadecenoyl-CoA (n-C18:1CoA) <=> Trans-Octadec-2-enoyl-CoA  (cytosol)
   Genes: WP_064121933.1 or WP_064122753.1 or WP_064123239.1

14. 3-hydroxyacyl-CoA dehydratase (3-hydroxyoctadecanoyl-CoA), EC 4.2.1.134
   (S)-3-Hydroxyoctadecanoyl-CoA <=> H2O + Trans-Octadec-2-enoyl-CoA  (cytosol)
   Genes: WP_064121933.1 or WP_064122753.1

15. 3-cis-2-trans-enoyl-CoA isomerase, EC 5.3.3.8
   Hexadecenoyl-CoA (n-C16:1CoA) <=> Trans-Hexadec-2-enoyl-CoA  (cytosol)
   Genes: WP_064121933.1 or WP_064122753.1 or WP_064123239.1

16. Acyl-CoA dehydrogenase (hexadecanoyl-CoA), EC 1.3.99.3
   Flavin adenine dinucleotide oxidized + Palmitoyl-CoA (n-C16:0CoA) <=> Flavin adenine dinucleotide reduced + Trans-Hexadec-2-enoyl-CoA  (cytosol)
   Genes: WP_064121935.1 or WP_064122751.1

17. 3-hydroxyacyl-CoA dehydratase (3-hydroxyhexadecanoyl-CoA), EC 4.2.1.74
   (S)-3-Hydroxyhexadecanoyl-CoA <=> H2O + Trans-Hexadec-2-enoyl-CoA  (cytosol)
   Genes: WP_064121933.1 or WP_064122753.1

18. Acetyl-CoA C-acetyltransferase, EC 2.3.1.9
   2 Acetyl-CoA <=> Acetoacetyl-CoA + Coenzyme A  (cytosol)
   Genes: WP_064121405.1 or WP_064121934.1 or WP_064122758.1 or WP_064123971.1

19. 3-hydroxyacyl-CoA dehydrogenase (acetoacetyl-CoA), EC 1.1.1.35
   Acetoacetyl-CoA + H+ + Nicotinamide adenine dinucleotide - reduced <=> (S)-3-Hydroxybutanoyl-CoA + Nicotinamide adenine dinucleotide  (cytosol)
   Genes: WP_064121161.1 or WP_064121933.1

20. 3-hydroxyacyl-CoA dehydrogenase (acetoacetyl-CoA), EC 1.1.1.35
   (S)-3-Hydroxybutanoyl-CoA + Nicotinamide adenine dinucleotide => Acetoacetyl-CoA + H+ + Nicotinamide adenine dinucleotide - reduced  (cytosol)
   Genes: WP_064121933.1 or WP_064123239.1

21. 3-ketoacyl-CoA thiolase, EC 2.3.1.9
   Acetoacetyl-CoA + Coenzyme A => 2 Acetyl-CoA  (cytosol)
   Genes: WP_064121934.1

22. Acetyl-CoA C-acyltransferase (butanoyl-CoA) (r), EC 2.3.1.9
   Acetyl-CoA + Butanoyl-CoA <=> 3-Oxohexanoyl-CoA + Coenzyme A  (cytosol)
   Genes: WP_064121934.1 or WP_064123971.1

23. 3-hydroxyacyl-CoA dehydrogenase (3-oxohexanoyl-CoA), EC 1.1.1.35
   3-Oxohexanoyl-CoA + H+ + Nicotinamide adenine dinucleotide - reduced <=> (S)-3-Hydroxyhexanoyl-CoA + Nicotinamide adenine dinucleotide  (cytosol)
   Genes: WP_064121161.1 or WP_064121933.1 or WP_064123970.1

24. 3-hydroxyacyl-CoA dehydrogenase (3-oxohexanoyl-CoA), EC 1.1.1.35
   (S)-3-Hydroxyhexanoyl-CoA + Nicotinamide adenine dinucleotide => 3-Oxohexanoyl-CoA + H+ + Nicotinamide adenine dinucleotide - reduced  (cytosol)
   Genes: WP_064121933.1 or WP_064123239.1

25. Acetyl-CoA C-acyltransferase (hexanoyl-CoA) (r), EC 2.3.1.9
   Acetyl-CoA + Hexanoyl-CoA (n-C6:0CoA) <=> 3-Oxooctanoyl-CoA + Coenzyme A  (cytosol)
   Genes: WP_064121934.1 or WP_064123971.1

26. 3-hydroxyacyl-CoA dehydrogenase (3-oxooctanoyl-CoA), EC 1.1.1.35
   3-Oxooctanoyl-CoA + H+ + Nicotinamide adenine dinucleotide - reduced <=> (S)-3-Hydroxyoctanoyl-CoA + Nicotinamide adenine dinucleotide  (cytosol)
   Genes: WP_064121161.1 or WP_064121933.1 or WP_064123970.1

27. 3-hydroxyacyl-CoA dehydrogenase (3-oxooctanoyl-CoA), EC 1.1.1.35
   (S)-3-Hydroxyoctanoyl-CoA + Nicotinamide adenine dinucleotide => 3-Oxooctanoyl-CoA + H+ + Nicotinamide adenine dinucleotide - reduced  (cytosol)
   Genes: WP_064121933.1 or WP_064123239.1

28. Acetyl-CoA C-acyltransferase (octanoyl-CoA) (r), EC 2.3.1.9
   Acetyl-CoA + Octanoyl-CoA (n-C8:0CoA) <=> 3-Oxodecanoyl-CoA + Coenzyme A  (cytosol)
   Genes: WP_064121934.1 or WP_064123971.1

29. 3-hydroxyacyl-CoA dehydrogenase (3-oxodecanoyl-CoA), EC 1.1.1.35
   3-Oxodecanoyl-CoA + H+ + Nicotinamide adenine dinucleotide - reduced <=> (S)-3-Hydroxydecanoyl-CoA + Nicotinamide adenine dinucleotide  (cytosol)
   Genes: WP_064121161.1 or WP_064121933.1 or WP_064123970.1

30. 3-hydroxyacyl-CoA dehydratase (3-hydroxydecanoyl-CoA), EC 4.2.1.74
   (S)-3-Hydroxydecanoyl-CoA <=> Trans-Dec-2-enoyl-CoA + H2O  (cytosol)
   Genes: WP_064121933.1 or WP_064122753.1

31. Acyl-CoA dehydrogenase (decanoyl-CoA), EC 1.3.99.3
   Decanoyl-CoA (n-C10:0CoA) + Flavin adenine dinucleotide oxidized <=> Trans-Dec-2-enoyl-CoA + Flavin adenine dinucleotide reduced  (cytosol)
   Genes: WP_064121935.1 or WP_064122751.1

32. 3-hydroxyacyl-CoA dehydrogenase (3-oxodecanoyl-CoA), EC 1.1.1.35
   (S)-3-Hydroxydecanoyl-CoA + Nicotinamide adenine dinucleotide => 3-Oxodecanoyl-CoA + H+ + Nicotinamide adenine dinucleotide - reduced  (cytosol)
   Genes: WP_064121933.1 or WP_064123239.1

33. Acetyl-CoA C-acyltransferase (dodecanoyl-CoA) (r), EC 2.3.1.9
   Acetyl-CoA + Dodecanoyl-CoA (n-C12:0CoA) <=> 3-Oxotetradecanoyl-CoA + Coenzyme A  (cytosol)
   Genes: WP_064121934.1 or WP_064123971.1

34. 3-hydroxyacyl-CoA dehydrogenase (3-oxotetradecanoyl-CoA), EC 1.1.1.35
   3-Oxotetradecanoyl-CoA + H+ + Nicotinamide adenine dinucleotide - reduced <=> (S)-3-Hydroxytetradecanoyl-CoA + Nicotinamide adenine dinucleotide  (cytosol)
   Genes: WP_064121161.1 or WP_064121933.1 or WP_064123970.1

35. 3-hydroxyacyl-CoA dehydrogenase (3-oxotetradecanoyl-CoA), EC 1.1.1.35
   (S)-3-Hydroxytetradecanoyl-CoA + Nicotinamide adenine dinucleotide => 3-Oxotetradecanoyl-CoA + H+ + Nicotinamide adenine dinucleotide - reduced  (cytosol)
   Genes: WP_064121933.1 or WP_064123239.1

36. Acetyl-CoA C-acyltransferase (tetradecanoyl-CoA) (r), EC 2.3.1.9
   Acetyl-CoA + Tetradecanoyl-CoA (n-C14:0CoA) <=> 3-Oxohexadecanoyl-CoA + Coenzyme A  (cytosol)
   Genes: WP_064121934.1 or WP_064123971.1

37. 3-hydroxyacyl-CoA dehydrogenase (3-oxohexadecanoyl-CoA), EC 1.1.1.35
   3-Oxohexadecanoyl-CoA + H+ + Nicotinamide adenine dinucleotide - reduced <=> (S)-3-Hydroxyhexadecanoyl-CoA + Nicotinamide adenine dinucleotide  (cytosol)
   Genes: WP_064121161.1 or WP_064121933.1 or WP_064123970.1

38. 3-hydroxyacyl-CoA dehydrogenase (3-oxohexadecanoyl-CoA), EC 1.1.1.35
   (S)-3-Hydroxyhexadecanoyl-CoA + Nicotinamide adenine dinucleotide => 3-Oxohexadecanoyl-CoA + H+ + Nicotinamide adenine dinucleotide - reduced  (cytosol)
   Genes: WP_064121933.1 or WP_064123239.1

39. Acetyl-CoA acyltransferase (hexadecanoyl-CoA), (r)
   3-Oxooctadecanoyl-CoA + Coenzyme A <=> Acetyl-CoA + Palmitoyl-CoA (n-C16:0CoA)  (cytosol)
   Genes: WP_064121934.1

40. Acetyl-CoA carboxylase, EC 6.4.1.2
   Acetyl-CoA + ATP + Bicarbonate => ADP + H+ + Malonyl-CoA + Phosphate  (cytosol)
   Genes: WP_064121908.1 and WP_064122723.1 and WP_064122787.1 and WP_064122788.1

41. Malonyl-CoA-ACP transacylase, EC 2.3.1.86
   Acyl carrier protein + Malonyl-CoA <=> Coenzyme A + Malonyl-[acyl-carrier protein]  (cytosol)
   Genes: WP_064122870.1 or (WP_027349658.1 and WP_064122870.1)

42. Beta-ketoacyl-ACP synthase, EC 2.3.1.86
   Acetyl-ACP + H+ + Malonyl-[acyl-carrier protein] => Acyl carrier protein + Acetoacetyl-ACP + CO2  (cytosol)
   Genes: WP_064121999.1 or WP_064122002.1 or WP_064124171.1 or WP_064124455.1

43. Acetyl-CoA ACP transacylase, EC 2.3.1.86
   Acyl carrier protein + Acetyl-CoA <=> Acetyl-ACP + Coenzyme A  (cytosol)
   Genes: WP_064121999.1 or WP_064122002.1 or WP_064124171.1

44. Beta-ketoacyl-ACP synthase (2), EC 2.3.1.180
   Acetyl-CoA + H+ + Malonyl-[acyl-carrier protein] => Acetoacetyl-ACP + CO2 + Coenzyme A  (cytosol)
   Genes: WP_064121999.1 or WP_064122002.1

45. 3-hydroxy-myristoyl-ACP synthesis
   Dodecanoyl-ACP (n-C12:0ACP) + 2 H+ + Malonyl-[acyl-carrier protein] + Nicotinamide adenine dinucleotide phosphate - reduced => (R)-3-Hydroxytetradecanoyl-[acyl-carrier protein] + Acyl carrier protein + CO2 + Nicotinamide adenine dinucleotide phosphate  (cytosol)
   Genes: (WP_064123572.1 and WP_064124171.1) or (WP_064123572.1 and WP_064124455.1)

46. Malonyl-ACP decarboxylase, EC 4.1.1.87
   H+ + Malonyl-[acyl-carrier protein] => Acetyl-ACP + CO2  (cytosol)
   Genes: WP_064121999.1 or WP_064122002.1 or WP_064124171.1

47. Acetyl-CoA C-acyltransferase (decanoyl-CoA) (r), EC 2.3.1.9
   3-Oxododecanoyl-CoA + Coenzyme A => Acetyl-CoA + Decanoyl-CoA (n-C10:0CoA)  (cytosol)
   Genes: WP_064121934.1 or WP_064123971.1

48. 3-hydroxyacyl-CoA dehydrogenase (3-oxododecanoyl-CoA), EC 1.1.1.35
   3-Oxododecanoyl-CoA + H+ + Nicotinamide adenine dinucleotide - reduced <=> (S)-3-Hydroxydodecanoyl-CoA + Nicotinamide adenine dinucleotide  (cytosol)
   Genes: WP_064121161.1 or WP_064121933.1 or WP_064123970.1

49. 3-hydroxyacyl-CoA dehydrogenase (3-oxododecanoyl-CoA), EC 1.1.1.35
   (S)-3-Hydroxydodecanoyl-CoA + Nicotinamide adenine dinucleotide => 3-Oxododecanoyl-CoA + H+ + Nicotinamide adenine dinucleotide - reduced  (cytosol)
   Genes: WP_064121933.1 or WP_064123239.1

50. 3-hydroxyacyl-CoA dehydrogenase (3-oxooctadecanoyl-CoA), peroxisomal, EC 1.1.1.35
   3-Oxooctadecanoyl-CoA + H+ + Nicotinamide adenine dinucleotide - reduced <=> (S)-3-Hydroxyoctadecanoyl-CoA + Nicotinamide adenine dinucleotide  (cytosol)
   Genes: WP_064121161.1 or WP_064121933.1

51. 3-hydroxyacyl-CoA dehydrogenase (3-oxooctadecanoyl-CoA), EC 1.1.1.35
   (S)-3-Hydroxyoctadecanoyl-CoA + Nicotinamide adenine dinucleotide => 3-Oxooctadecanoyl-CoA + H+ + Nicotinamide adenine dinucleotide - reduced  (cytosol)
   Genes: WP_064121933.1 or WP_064123239.1